Pathway: Ether lipid metabolism - Schistosoma mansoni
KEGG pathway smm00565
Organism: Schistosoma mansoni (Eukaryotes > Animals > other Protostomes > Flatworms)
Derived from the reference map by orthology, which does not show that the pathway is active here.
Class: Metabolism > Lipid metabolism

Reactions
* O-1-Alk-1-enyl-2-acyl-sn-glycero-3-phosphoethanolamine => 1-(1-Alkenyl)-sn-glycero-3-phosphoethanolamine. O-1-Alk-1-enyl-2-acyl-sn-glycero-3-phosphoethanolamine + H2O <=> 1-(1-Alkenyl)-sn-glycero-3-phosphoethanolamine + Carboxylate (R07379, EC 3.1.1.4). Catalysed by calcium-independent phospholipase A2: Smp_133290.
* 1-(1-Alkenyl)-sn-glycero-3-phosphoethanolamine => 1-(1-Alkenyl)-sn-glycerol. 1-(1-Alkenyl)-sn-glycero-3-phosphoethanolamine + H2O <=> 1-(1-Alkenyl)-sn-glycerol + Ethanolamine phosphate (R07380, EC 3.1.4.-). Catalysed by ectonucleotide pyrophosphatase/phosphodiesterase family member 6: Smp_084890.
* 1-(1-Alkenyl)-sn-glycero-3-phosphoethanolamine => 1-(1-Alkenyl)-sn-glycero-3-phosphate. 1-(1-Alkenyl)-sn-glycero-3-phosphoethanolamine + H2O <=> 1-(1-Alkenyl)-sn-glycero-3-phosphate + Ethanolamine (R07388, EC 3.1.4.39). Catalysed by lysophospholipase D: Smp_196620.
* O-1-Alk-1-enyl-2-acyl-sn-glycero-3-phosphoethanolamine <=> 1-Alkenyl-2-acylglycerol. O-1-Alk-1-enyl-2-acyl-sn-glycero-3-phosphoethanolamine + CMP <=> 1-Alkenyl-2-acylglycerol + CDP-ethanolamine (R07384, EC 2.7.8.1). Catalysed by ethanolaminephosphotransferase: Smp_071020, Smp_084320, Smp_135260.
* O-1-Alk-1-enyl-2-acyl-sn-glycero-3-phosphoethanolamine => 2-Acyl-1-(1-alkenyl)-sn-glycero-3-phosphate. O-1-Alk-1-enyl-2-acyl-sn-glycero-3-phosphoethanolamine + H2O <=> 2-Acyl-1-(1-alkenyl)-sn-glycero-3-phosphate + Ethanolamine (R07385, EC 3.1.4.4). Catalysed by phospholipase D1/2: Smp_151420; phospholipase D3/4: Smp_160830.
* 2-Acetyl-1-alkyl-sn-glycero-3-phosphocholine => 1-Organyl-2-lyso-sn-glycero-3-phosphocholine. 2-Acetyl-1-alkyl-sn-glycero-3-phosphocholine + H2O <=> 1-Organyl-2-lyso-sn-glycero-3-phosphocholine + Acetate (R04452, EC 3.1.1.47). Catalysed by platelet-activating factor acetylhydrolase IB subunit alpha: Smp_129340; platelet-activating factor acetylhydrolase IB subunit beta/gamma: Smp_073600.
* 1-Organyl-2-lyso-sn-glycero-3-phosphocholine => 2-Acetyl-1-alkyl-sn-glycero-3-phosphocholine. Acetyl-CoA + 1-Organyl-2-lyso-sn-glycero-3-phosphocholine <=> CoA + 2-Acetyl-1-alkyl-sn-glycero-3-phosphocholine (R03437, EC 2.3.1.67). Catalysed by lysophosphatidylcholine acyltransferase / lyso-PAF acetyltransferase: Smp_132850.1.
* 1-Organyl-2-lyso-sn-glycero-3-phosphocholine => 1-Radyl-2-acyl-sn-glycero-3-phosphocholine. Acyl-CoA + 1-Organyl-2-lyso-sn-glycero-3-phosphocholine <=> CoA + 1-Radyl-2-acyl-sn-glycero-3-phosphocholine (R03438, EC 2.3.1.23). Catalysed by lysophosphatidylcholine acyltransferase / lyso-PAF acetyltransferase: Smp_132850.1.
* 1-Radyl-2-acyl-sn-glycero-3-phosphocholine => 1-Organyl-2-lyso-sn-glycero-3-phosphocholine. 1-Radyl-2-acyl-sn-glycero-3-phosphocholine + H2O <=> 1-Organyl-2-lyso-sn-glycero-3-phosphocholine + Carboxylate (R07387, EC 3.1.1.4). Catalysed by calcium-independent phospholipase A2: Smp_133290.
* 2-Acyl-1-alkyl-sn-glycero-3-phosphate => 1-Alkyl-2-acylglycerol. 2-Acyl-1-alkyl-sn-glycero-3-phosphate + H2O <=> 1-Alkyl-2-acylglycerol + Orthophosphate (R04162, EC 3.1.3.4). Catalysed by phospholipid phosphatase: Smp_171720, Smp_085240.1.
* 1-Alkyl-2-acylglycerol => 1-Alkyl-2-acylglycerophosphoethanolamine. CDP-ethanolamine + 1-Alkyl-2-acylglycerol <=> CMP + 1-Alkyl-2-acylglycerophosphoethanolamine (R06364, EC 2.7.8.1). Catalysed by ethanolaminephosphotransferase: Smp_071020, Smp_084320, Smp_135260.
